KDO(2)-lipid A biosynthesis in Pleionea mediterranea

Class: Glycolipid biosynthesis. Proteins placed by automatic annotation (unreviewed entries).

Other members. Genes: acpP (C8D97_108186, A0A316FNK9)
